EMBL GEMs Streptomyces aurantiacus NRRL ISP 5412: Valine, leucine, and isoleucine metabolism
Organism: Streptomyces aurantiacus NRRL ISP 5412
20 reactions and 25 genes.
The model file names no subsystems; reactions are grouped by the subsystem or pathway that their identifiers have in BiGG, VMH, KEGG or MetaCyc, so a group may be only a fragment of its pathway.

reaction | equation | compartment | EC | gene rule | PMID
3-hydroxyisobutyryl-CoA hydrolase | H2O + (S)-3-Hydroxyisobutyryl-CoA => CoA + H+ + 3-Hydroxy-2-methylpropanoate | cytosol | 3.1.2.4 | WP_055511191.1 | -
3-hydroxyisobutyrate dehydrogenase | NAD+ + 3-Hydroxy-2-methylpropanoate => H+ + NADH + (S)-Methylmalonate semialdehyde | cytosol | 1.1.1.35 | WP_063792845.1 | -
Acetolactate synthase | H+ + 2 Pyruvate => (S)-2-Acetolactate + CO2 | cytosol | 2.2.1.6 | (WP_055512038.1 and WP_055518707.1) or (WP_055515992.1 and WP_055518707.1) or (WP_055518705.1 and WP_055518707.1) | -
Ketol-acid reductoisomerase (2,3-dihydroxy-3-methylbutanoate) | (R)-2,3-Dihydroxy-3-methylbutanoate + NADP+ <=> (S)-2-Acetolactate + H+ + NADPH | cytosol | 1.1.1.86 | WP_055518709.1 | -
Acyl CoA dehydrogenase  isobutyryl CoA | O2 + 2 Isobutyryl-CoA => 2 H2O + 2 2-Methylprop-2-enoyl-CoA | cytosol | 1.3.99.2 | WP_055508253.1 or WP_055514041.1 | -
Dihydroxy-acid dehydratase (2,3-dihydroxy-3-methylbutanoate) | (R)-2,3-Dihydroxy-3-methylbutanoate => 3-Methyl-2-oxobutanoate + H2O | cytosol | 4.2.1.9 | WP_055510612.1 or WP_055511213.1 or WP_055520038.1 or WP_063792712.1 | -
2-isopropylmalate synthase | 3-Methyl-2-oxobutanoate + Acetyl-CoA + H2O => 3-Carboxy-3-hydroxy-4-methylpentanoate + CoA + H+ | cytosol | 2.3.3.13 | WP_055513427.1 or WP_055515497.1 or WP_079103364.1 or WP_079103875.1 | -
2-isopropylmalate hydratase | 2-Isopropylmaleate + H2O <=> 3-Carboxy-3-hydroxy-4-methylpentanoate | cytosol | 4.2.1.33 | WP_055517821.1 and WP_055517824.1 | -
Valine dehydrogenase | H2O + NAD+ + L-Valine <=> 3-Methyl-2-oxobutanoate + H+ + NADH + Ammonium | cytosol | 1.4.1.23, 1.4.1.9 | WP_055518108.1 | -
Valine transaminase | 2-Oxoglutarate + L-Valine <=> 3-Methyl-2-oxobutanoate + L-Glutamate | cytosol | 2.6.1.6 | WP_055511041.1 or WP_055513428.1 | -
Isoleucine transaminase | 2-Oxoglutarate + L-Isoleucine <=> (S)-3-Methyl-2-oxopentanoate + L-Glutamate | cytosol | 2.6.1.42 | WP_055511041.1 or WP_055513428.1 | -
Leucine transaminase | 2-Oxoglutarate + L-Leucine <=> 4-Methyl-2-oxopentanoate + L-Glutamate | cytosol | 2.6.1.67 | WP_055511041.1 or WP_055513428.1 | -
L leucine dehydrogenase | H2O + L-Leucine + NAD+ <=> 4-Methyl-2-oxopentanoate + H+ + NADH + Ammonium | cytosol | 1.4.1.9 | WP_055518108.1 | -
3-isopropylmalate dehydrogenase | 3-Carboxy-2-hydroxy-4-methylpentanoate + NAD+ => 3-Carboxy-4-methyl-2-oxopentanoate + H+ + NADH | cytosol | 1.1.1.85 | WP_055513431.1 | -
2-Oxo-4-methyl-3-carboxypentanoate decarboxylation | 3-Carboxy-4-methyl-2-oxopentanoate + H+ => 4-Methyl-2-oxopentanoate + CO2 | cytosol | 1.1.1.85 | none (spontaneous) | -
3-isopropylmalate dehydratase | 3-Carboxy-2-hydroxy-4-methylpentanoate <=> 2-Isopropylmaleate + H2O | cytosol | 4.2.1.33 | WP_055517821.1 and WP_055517824.1 | -
L-threonine deaminase | L-Threonine => 2-Oxobutanoate + Ammonium | cytosol | 4.3.1.19 | WP_055510130.1 or WP_055514612.1 | -
2-aceto-2-hydroxybutanoate synthase | 2-Oxobutanoate + H+ + Pyruvate => (S)-2-Aceto-2-hydroxybutanoate + CO2 | cytosol | 2.2.1.6 | - | -
Ketol-acid reductoisomerase (2-Acetolactate) | (S)-2-Aceto-2-hydroxybutanoate + H+ + NADPH <=> (R)-2,3-Dihydroxy-3-methylpentanoate + NADP+ | cytosol | 1.1.1.86 | WP_055518709.1 | -
Dihydroxy-acid dehydratase (2,3-dihydroxy-3-methylpentanoate) | (R)-2,3-Dihydroxy-3-methylpentanoate => (S)-3-Methyl-2-oxopentanoate + H2O | cytosol | 4.2.1.9 | WP_055510612.1 or WP_055511213.1 or WP_055520038.1 or WP_063792712.1 | -